A KEGG organism pathway
Organism: Nocardioides marmotae (Prokaryotes > Bacteria > Actinomycetota > Nocardioides)
Projected from a reference pathway through KEGG orthologs, so not all of it need apply to this organism.
Only part of this genome's gene assignments is listed here.

Reactions
(6Z,9Z,12Z,15Z,18Z,21Z)-Tetracosahexaenoyl-CoA => (2E,6Z,9Z,12Z,15Z,18Z,21Z)-Tetracosaheptaenoyl-CoA. (6Z,9Z,12Z,15Z,18Z,21Z)-Tetracosahexaenoyl-CoA + Oxygen <=> (2E,6Z,9Z,12Z,15Z,18Z,21Z)-Tetracosaheptaenoyl-CoA + Hydrogen peroxide (R07934, EC 1.3.3.6). Catalysed by acyl-CoA oxidase: HPC71_01715.
(6Z,9Z,12Z,15Z,18Z)-Tetracosapentaenoyl-CoA => (2E,6Z,9Z,12Z,15Z,18Z)-Tetracosahexaenoyl-CoA. (6Z,9Z,12Z,15Z,18Z)-Tetracosapentaenoyl-CoA + Oxygen <=> (2E,6Z,9Z,12Z,15Z,18Z)-Tetracosahexaenoyl-CoA + Hydrogen peroxide (R07950, EC 1.3.3.6). Catalysed by acyl-CoA oxidase: HPC71_01715.

This pathway is Biosynthesis of unsaturated fatty acids - Nocardioides marmotae.
KEGG pathway nmar01040
Class: Metabolism > Lipid metabolism
